Fatty acid activation in Sedimentitalea nanhaiensis DSM 24252
Subsystem of EMBL GEMs Sedimentitalea nanhaiensis DSM 24252, a genome-scale metabolic model of Sedimentitalea nanhaiensis DSM 24252. It holds 3 reactions and 5 genes.
The model file names no subsystems; reactions are grouped by the subsystem or pathway that their identifiers have in BiGG, VMH, KEGG or MetaCyc, so a group may be only a fragment of its pathway.

reaction | equation | compartment | EC | gene rule | PMID
FACOAL160: Fatty acid  CoA ligase  hexadecanoate | ATP + CoA + Hexadecanoate (n-C16:0) => AMP + Palmitoyl-CoA (n-C16:0CoA) + Diphosphate | cytosol | 6.2.1.3 | WP_027261760.1 or WP_027264138.1 or WP_027264392.1 or WP_051372571.1 or WP_081710559.1 | -
FACOAL161: Fatty acid  CoA ligase  hexadecenoate | ATP + CoA + Hexadecenoate (n-C16:1) => AMP + Hexadecenoyl-CoA (n-C16:1CoA) + Diphosphate | cytosol | - | WP_027261760.1 or WP_027264138.1 | -
FACOAL181: Fatty acid  CoA ligase  octadecenoate | ATP + CoA + Octadecenoate (n-C18:1) => AMP + Octadecenoyl-CoA (n-C18:1CoA) + Diphosphate | cytosol | - | WP_027261760.1 or WP_027264138.1 | -

Genes: WP_027261760.1, WP_027264138.1, WP_027264392.1, WP_051372571.1, WP_081710559.1